A KEGG organism pathway
Organism: Apirhabdus apintestini (Prokaryotes > Bacteria > Enterobacteria > Apirhabdus)
Projected from a reference pathway through KEGG orthologs, so not all of it need apply to this organism.
Only part of this genome's gene assignments is listed here.

[Interactions and regulation (reference wiring, genes placed by orthology)]
luxS is linked to R-THMF (relation type not given).

[Genes]
QNH14_08280: 3-deoxy-7-phosphoheptulonate synthase [K01626; EC 2.5.1.54]
QNH14_14605: 3-deoxy-7-phosphoheptulonate synthase [K01626; EC 2.5.1.54]
flhC (QNH14_18005): flagellar transcriptional activator FlhC [K02402]
flhD (QNH14_18010): flagellar transcriptional activator FlhD [K02403]
secA (QNH14_03635): preprotein translocase subunit SecA [K03070; EC 7.4.2.8]
secB (QNH14_20255): preprotein translocase subunit SecB [K03071]
secE (QNH14_22895): preprotein translocase subunit SecE [K03073]
ffh (QNH14_14640): signal recognition particle subunit SRP54 [K03106; EC 3.6.5.4]
yidC (QNH14_20840): YidC/Oxa1 family membrane protein insertase [K03217]
hfq (QNH14_01735): host factor-I protein [K03666]
luxS (QNH14_15065): S-ribosylhomocysteine lyase [K07173; EC 4.4.1.21]
rcsA (QNH14_07275): LuxR family transcriptional regulator, capsular biosynthesis positive transcription factor [K07781]

This pathway is Quorum sensing - Apirhabdus apintestini.
KEGG pathway aapt02024
Class: Cellular Processes > Cellular community - prokaryotes
